Organism: Triticum urartu
Source: WheataCyc enzyme list, placed on PMN pathways by enzyme name (computationally predicted pathway/genome database)

Reaction steps:
1. S-adenosyl-L-methionine + salicylate => methylsalicylate + S-adenosyl-L-homocysteine (EC 2.1.1.274)
   enzyme: salicylate 1-O-methyltransferase, encoded by TuG1812G0700002393.01, TuG1812G0100004784.01, TuG1812S0000252800.01, TuG1812S0000253000.01, TuG1812S0001648500.01, TuG1812U0000130500.01, TuG1812G0300005022.01, TuG1812G0300005023.01, TuG1812G0300005030.01, TuG1812G0300005039.01, TuG1812G0300005041.01, TuG1812G0300005043.01, TuG1812G0300002981.01, TuG1812G0100000423.01, TuG1812G0100000424.01, TuG1812G0300005658.01, TuG1812G0500002224.01, TuG1812G0500002225.01, TuG1812G0300004443.01, TuG1812G0300004444.01, TuG1812G0300004453.01

Genes (21): TuG1812G0700002393.01, TuG1812G0100004784.01, TuG1812S0000252800.01, TuG1812S0000253000.01, TuG1812S0001648500.01, TuG1812U0000130500.01, TuG1812G0300005022.01, TuG1812G0300005023.01, TuG1812G0300005030.01, TuG1812G0300005039.01, TuG1812G0300005041.01, TuG1812G0300005043.01, TuG1812G0300002981.01, TuG1812G0100000423.01, TuG1812G0100000424.01, TuG1812G0300005658.01, TuG1812G0500002224.01, TuG1812G0500002225.01, TuG1812G0300004443.01, TuG1812G0300004444.01, TuG1812G0300004453.01

Pathway name: methylsalicylate biosynthesis

Identifier: PWY18C3-22
Pathway class: Salicylate Biosynthesis
Linked pathways: methylsalicylate -> methylsalicylate degradation -> phenylpropanoid volatiles glycoconjugation (tomato); salicylate -> salicylate biosynthesis II
Expected taxonomic range: Magnoliopsida
Expected taxonomic range: Magnoliopsida
References: PMID 9881368, 24692651, 23955880, 26197563, 16222805, 11960742, 20462477, 23383981, 12921438, 8880210, 17810266, 15283665, 17904410, 17916738, 17916698, 19131332, 21311035, 20070566, 20059742

Summary (from the reference record of this pathway):
The organic volatile methylsalicylate is one of the more than 400 identified volatile organic compounds (VOCs) in plants detected so far [PMID 9881368] which play important roles in defining taste and aroma in fruits such as tomato [PMID 24692651]. But VOCs also represent compounds involved in plant defense through luring predators to plants preyed on by pests [PMID 23955880, 26197563, 16222805] and reproductive biology by attracting pollinators [PMID 11960742, 20462477, 23383981, 12921438]. Although hundreds of VOCs have been found in tomato, methylsalicylate belongs to the few aroma and flavor forming volatile compounds which are above the range of olfactory threshold perceivable by humans. Methylsalicylate is the principal compound (98%) found in essential oil of the perennial plant wintergreen (Gaultheria procumbens) and has been frequently used as food and medicinal additive claimed to have contributed to a drop in cardiovascular mortality in the United States. On the other side, methylsalicylate has also been under investigation because of potential poisoning effects on humans [PMID 8880210]. The catalyzing enzyme, i.e. salicylate 1-O-methyltransferase has been first characterized from Clarkia breweri which is also a member of a new methyltransferase family referred to as SABATH. Salicylate is known as an hormone that is involved in systemic disease resistant in plants, also referred to as systemic acquired resistance (SAR) [PMID 17810266, 15283665, 17904410] but growing evidence points to methylsalicylate as the transmitted signal [PMID 17916738, 17916698, 19131332, 21311035]. However, in order to initiate SAR methylsalicylate must be converted back to salicylate at the target location because in many cases O-methylester of plant hormones have been shown to be ineffective (see methylsalicylate degradation). In tomato, a cDNA encoding a salicylate O-methyltransferase (SAMT1) has been identified, cloned and expressed in E. coli and subsequently subjected to biochemical assays to determine catalytic properties of the enzyme [PMID 20070566]. It could be demonstrated that the SAMT1 encoded protein was very specific for salicylate forming methylsalicylate, hence acting as a salicylate 1-O-methyltransferase. This finding was confirmed by in vivo experiments with sense and antisense transgenic plants either producing significantly more methylsalicylate than control plants or significantly less of the methylsalicylate product [PMID 20070566]. In addition, silencing SAMT1 resulted in a higher infection rate by spider mites (Tetranychus urticae) in tomato because this plant pest became virtually undetectable for their predators. The switching-off of SAMT1 also made tomato plants more prone towards the root fungus Fusarium oxysporum indicating that SAMT1 and its encoded enzyme is able to interfere with direct and indirect plant defense reactions [PMID 20059742].
